Organism: Selaginella moellendorffii
Source: MapMan bin assignment (PLAZA 5.0)

Genes assigned to this bin (2):
- SMO235G0013
- SMO347G0194

MapMan bin: Coenzyme metabolism > molybdenum cofactor biosynthesis > molybdopterin biosynthesis > sulphurylase (CNX5)
Identifier: 7.1.2.1
Parent bin: Coenzyme metabolism > molybdenum cofactor biosynthesis > molybdopterin biosynthesis
